# Nitrogen metabolism - Boleophthalmus pectinirostris (great blue-spotted mudskipper)
KEGG pathway bpec00910
Organism: Boleophthalmus pectinirostris (great blue-spotted mudskipper) (Eukaryotes > Animals > Fishes > other Teleostei)
Projected from a reference pathway through KEGG orthologs, so not all of it need apply to this organism.
Class: Metabolism > Energy metabolism

Reactions:
Ammonia => Carbamoyl phosphate. 2 ATP + Ammonia + CO2 + H2O <=> 2 ADP + Orthophosphate + Carbamoyl phosphate (R00149, EC 6.3.4.16). Catalysed by carbamoyl-phosphate synthase (ammonia): cps1 (110156044).
Ammonia => L-Glutamine. ATP + L-Glutamate + Ammonia <=> ADP + Orthophosphate + L-Glutamine (R00253, EC 6.3.1.2). Catalysed by glutamine synthetase: glulb (110154698), glula (110157182), 110163998, 110173410.
L-Glutamate <=> Ammonia. L-Glutamate + NAD+ + H2O <=> 2-Oxoglutarate + Ammonia + NADH + H+ (R00243, EC 1.4.1.3). Catalysed by glutamate dehydrogenase (NAD(P)+): glud1 (110157257), 110174582.
L-Glutamate <=> Ammonia. L-Glutamate + NADP+ + H2O <=> 2-Oxoglutarate + Ammonia + NADPH + H+ (R00248, EC 1.4.1.3). Catalysed by glutamate dehydrogenase (NAD(P)+): glud1, 110174582.
CO2 => HCO3-. HCO3- + H+ <=> CO2 + H2O (R10092, EC 4.2.1.1). Catalysed by carbonic anhydrase: car15 (110160664), ca14 (110163160), ca12 (110163283), ca6 (110164721), ca5a (110169293), ca8 (110170444), ca7 (110173016); carbonic anhydrase 2: 110161277, 110165516; carbonic anhydrase 4: ca4c (110155898), ca15b (110159623), 110159650, 110161830, ca4a (110165096).
